Methylglyoxal Metabolism in Spirosoma aerolatum KACC 17939
Subsystem of EMBL GEMs Spirosoma aerolatum KACC 17939, a genome-scale metabolic model of Spirosoma aerolatum KACC 17939. It holds 5 reactions and 7 genes.
The model file names no subsystems; reactions are grouped by the subsystem or pathway that their identifiers have in BiGG, VMH, KEGG or MetaCyc, so a group may be only a fragment of its pathway.

1. Methylglyoxal synthase (MGSA), EC 4.2.3.3
   Dihydroxyacetone phosphate -> Methylglyoxal + Phosphate  (cytosol)
   Genes: WP_080054794.1 (can also be spontaneous)

2. Aldose reductase (methylglyoxal) (ALR2), EC 1.1.1.-
   H+ + Methylglyoxal + NADPH -> Acetol + NADP+  (cytosol)
   Genes: WP_080054987.1

3. L-Lactaldehyde:NADP+ 1-oxidoreductase (LALDO3), EC 1.2.1.49
   H+ + Methylglyoxal + NADPH -> L-Lactaldehyde + NADP+  (cytosol)
   Genes: WP_080054312.1

4. Lactoylglutathione lyase (LGTHL), EC 4.4.1.5
   Reduced glutathione + Methylglyoxal -> (R)-S-Lactoylglutathione  (cytosol)
   Genes: WP_080056093.1 or WP_080059702.1

5. Hydroxyacylglutathione hydrolase (GLYOX), EC 3.1.2.6
   H2O + (R)-S-Lactoylglutathione -> Reduced glutathione + H+ + D-Lactate  (cytosol)
   Genes: WP_080057076.1 or WP_080059129.1

Genes: WP_080054987.1, WP_080057076.1, WP_080059129.1, WP_080054312.1, WP_080056093.1, WP_080059702.1, WP_080054794.1